N-acetylmuramate degradation in Acidipropionibacterium jensenii

Class: Amino-sugar metabolism. Proteins placed by automatic annotation (unreviewed entries).

Member: N-acetylmuramic acid 6-phosphate etherase (EC 4.2.1.126). Genes: murQ (NCTC13652_01500, A0A3S4W8J0)
  N-acetyl-D-muramate 6-phosphate + H2O = N-acetyl-D-glucosamine 6-phosphate + (R)-lactate [RHEA:26410]
